PlantSEED subsystem: Phospholipid desaturation

Organism: Chlamydomonas reinhardtii. PlantSEED functional roles with their genes and reactions; genes were assigned by protein similarity to curated Arabidopsis enzymes.

Omega-6 oleate desaturase (EC 1.14.19.-)
  genes: Cre17.g711150.t1.2
  1-(9Z-octadecenoyl)-2-(9Z,12Z-octadecadienoyl)-sn-glycero-3-phosphocholine <=> 2 H+ + 1,2-(9Z,12Z-octadecadienoyl)-sn-glycero-3-phosphocholine
  1,2-(9Z-octadecenoyl)-sn-glycero-3-phosphocholine <=> 2 H+ + 1-18:2-2-18:1-phosphatidylcholine
  1-Hexadecanoyl-2-(9Z-octadecenoyl)-sn-glycero-3-phosphocholine <=> 2 H+ + 1-16:0-2-18:2-phosphatidylcholine
  1,2-(9Z-octadecenoyl)-sn-glycero-3-phosphocholine <=> 2 H+ + 1-(9Z-octadecenoyl)-2-(9Z,12Z-octadecadienoyl)-sn-glycero-3-phosphocholine
  1-(9Z-octadecenoyl)-2-(9Z,12Z,15Z-octadecatrienoyl)-sn-glycero-3-phosphocholine <=> 2 H+ + 1-(9Z,12Z-octadecadienoyl)-2-(9Z,12Z,15Z-octadecatrienoyl)-sn-glycero-3-phosphocholine
  1-18:3-2-18:1-phosphatidylcholine <=> 2 H+ + 1-18:3-2-18:2-phosphatidylcholine
  1-18:2-2-18:1-phosphatidylcholine <=> 2 H+ + 1,2-(9Z,12Z-octadecadienoyl)-sn-glycero-3-phosphocholine
FAD4-type (trans) fatty acid desaturase (EC 1.14.19.-)
  genes: Cre16.g673001.t1.1
  1-(9Z,12Z-octadecadienoyl)-2-hexadecanoyl-sn-glycero-3-phospho-(1'-sn-glycerol) <=> 2 H+ + 1-(9Z,12Z-octadecadienoyl)-2-(3E-hexadecenoyl)-sn-glycero-3-phospho-(1'-sn-glycerol)
  1-18:1-2-16:0-phosphatidylglycerol <=> 2 H+ + 1-(9Z-octadecenoyl)-2-(3E-hexadecenoyl)-sn-glycero-3-phospho-(1'-sn-glycerol)
  1-(9Z,12Z,15Z-octadecatrienoyl)-2-hexadecanoyl-sn-glycero-3-phospho-(1'-sn-glycerol) <=> 2 H+ + 1-(9Z,12Z,15Z-octadecatrienoyl)-2-(3E-hexadecenoyl)-sn-glycero-3-phospho-(1'-sn-glycerol)
Omega-6 fatty acid desaturase (EC 1.14.19.-)
  genes: Cre13.g590500.t1.1, Cre17.g711150.t1.2
  O2 + Donor-H2 + Oleoyl-groups <=> 2 H2O + Acceptor + Linoleoyl-groups
  1-(9Z-octadecenoyl)-2-(7Z,10Z-hexadecadienoyl)-3-O-beta-D-galactosyl-sn-glycerol <=> 2 H+ + 1-(9Z,12Z-octadecadienoyl)-2-(7Z,10Z-hexadecadienoyl)-3-O-beta-D-galactosyl-sn-glycerol
  1-(9Z,12Z,15Z-octadecatrienoyl)-2-(7Z-hexadecenoyl)-3-O-beta-D-galactosyl-sn-glycerol <=> 2 H+ + 1-(9Z,12Z,15Z-octadecatrienoyl)-2-(7Z,10Z-hexadecadienoyl)-3-O-beta-D-galactosyl-sn-glycerol
  1-(9Z-octadecenoyl)-2-(7Z,10Z,13Z-hexadecatrienoyl)-3-O-beta-D-galactosyl-sn-glycerol <=> 2 H+ + 1-(9Z,12Z-octadecadienoyl)-2-(7Z,10Z,13Z-hexadecatrienoyl)-3-O-beta-D-galactosyl-sn-glycerol
  1-18:1-2-16:0-digalactosyldiacylglycerol <=> 2 H+ + 1-18:2-2-16:0-digalactosyldiacylglycerol
  1-(9Z-octadecenoyl)-2-(7Z-hexadecenoyl)-3-O-beta-D-galactosyl-sn-glycerol, <=> 2 H+ + 1-(9Z,12Z-octadecadienoyl)-2-(7Z-hexadecenoyl)-3-O-beta-D-galactosyl-sn-glycerol
  1-(9Z-octadecenoyl)-2-(7Z-hexadecenoyl)-3-O-beta-D-galactosyl-sn-glycerol, <=> 2 H+ + 1-(9Z-octadecenoyl)-2-(7Z,10Z-hexadecadienoyl)-3-O-beta-D-galactosyl-sn-glycerol
  1-(9Z-octadecenoyl)-2-(3E-hexadecenoyl)-sn-glycero-3-phospho-(1'-sn-glycerol) <=> 2 H+ + 1-(9Z,12Z-octadecadienoyl)-2-(3E-hexadecenoyl)-sn-glycero-3-phospho-(1'-sn-glycerol)
  1-(9Z,12Z-octadecadienoyl)-2-(7Z-hexadecenoyl)-3-O-beta-D-galactosyl-sn-glycerol <=> 2 H+ + 1-(9Z,12Z-octadecadienoyl)-2-(7Z,10Z-hexadecadienoyl)-3-O-beta-D-galactosyl-sn-glycerol
  1-(9Z-octadecenoyl)-2-hexadecanoyl-3-O-beta-D-galactosyl-sn-glycerol <=> 2 H+ + 1-(9Z,12Z-octadecadienoyl)-2-hexadecanoyl-3-O-beta-D-galactosyl-sn-glycerol
  1-18:1-2-16:0-phosphatidylglycerol <=> 2 H+ + 1-(9Z,12Z-octadecadienoyl)-2-hexadecanoyl-sn-glycero-3-phospho-(1'-sn-glycerol)
Omega-3 fatty acid desaturase (EC 1.14.19.-)
  genes: Cre01.g038600.t1.2
  1,2-(9Z,12Z-octadecadienoyl)-3-O-beta-D-galactosyl-sn-glycerol <=> 2 H+ + 1-(9Z,12Z-octadecadienoyl)-2-(9Z,12Z,15Z-octadecatrienoyl)-3-O-beta-D-galactosyl-sn-glycerol
  1-16:0-2-18:2-digalactosyldiacylglycerol <=> 2 H+ + 1-16:0-2-18:3-digalactosyldiacylglycerol
  1-(9Z,12Z-octadecadienoyl)-2-hexadecanoyl-3-O-beta-D-galactosyl-sn-glycerol <=> 2 H+ + 1-(9Z,12Z,15Z-octadecatrienoyl)-2-hexadecanoyl-3-O-beta-D-galactosyl-sn-glycerol
  1-(9Z,12Z-octadecadienoyl)-2-(7Z,10Z-hexadecadienoyl)-3-O-beta-D-galactosyl-sn-glycerol <=> 2 H+ + 1-(9Z,12Z,15Z-octadecatrienoyl)-2-(7Z,10Z-hexadecadienoyl)-3-O-beta-D-galactosyl-sn-glycerol
  1-(9Z,12Z-octadecadienoyl)-2-(9Z,12Z,15Z-octadecatrienoyl)-3-O-beta-D-galactosyl-sn-glycerol <=> 2 H+ + 1,2-(9Z,12Z,15Z-octadecatrienoyl)-3-O-beta-D-galactosyl-sn-glycerol
  1-18:2-2-16:0-digalactosyldiacylglycerol <=> 2 H+ + 1-18:3-2-16:0-digalactosyldiacylglycerol
  1-(9Z,12Z-octadecenoyl)-2-(9Z,12Z,15Z-octadecatrienoyl)-3-O-[alpha-D-galactosyl-(1->6)-O-beta-D-galactosyl]-sn-glycerol <=> 2 H+ + 1,2-(9Z,12Z,15Z-octadecatrienoyl)-3-O-[alpha-D-galactosyl-(1->6)-O-beta-D-galactosyl]-sn-glycerol
  1,2-(9Z,12Z-octadecadienoyl)-3-O-[alpha-D-galactosyl-(1->6)-O-beta-D-galactosyl]-sn-glycerol <=> 2 H+ + 1-18:3-2-18:2-digalactosyldiacylglycerol
  1-(9Z,12Z-octadecadienoyl)-2-(7Z-hexadecenoyl)-3-O-beta-D-galactosyl-sn-glycerol <=> 2 H+ + 1-(9Z,12Z,15Z-octadecatrienoyl)-2-(7Z-hexadecenoyl)-3-O-beta-D-galactosyl-sn-glycerol
  1,2-(9Z,12Z-octadecadienoyl)-3-O-[alpha-D-galactosyl-(1->6)-O-beta-D-galactosyl]-sn-glycerol <=> 2 H+ + 1-(9Z,12Z-octadecenoyl)-2-(9Z,12Z,15Z-octadecatrienoyl)-3-O-[alpha-D-galactosyl-(1->6)-O-beta-D-galactosyl]-sn-glycerol
  1-(9Z,12Z-octadecadienoyl)-2-(7Z,10Z-hexadecadienoyl)-3-O-beta-D-galactosyl-sn-glycerol <=> 2 H+ + 1-(9Z,12Z-octadecadienoyl)-2-(7Z,10Z,13Z-hexadecatrienoyl)-3-O-beta-D-galactosyl-sn-glycerol
  1-(9Z,12Z-octadecadienoyl)-2-hexadecanoyl-sn-glycero-3-phospho-(1'-sn-glycerol) <=> 2 H+ + 1-(9Z,12Z,15Z-octadecatrienoyl)-2-hexadecanoyl-sn-glycero-3-phospho-(1'-sn-glycerol)
  1-(9Z,12Z,15Z-octadecatrienoyl)-2-(7Z,10Z-hexadecadienoyl)-3-O-beta-D-galactosyl-sn-glycerol <=> 2 H+ + 1-(9Z,12Z,15Z-octadecatrienoyl)-2-(7Z,10Z,13Z-hexadecatrienoyl)-3-O-beta-D-galactosyl-sn-glycerol
  1-(9Z,12Z-octadecadienoyl)-2-(3E-hexadecenoyl)-sn-glycero-3-phospho-(1'-sn-glycerol) <=> 2 H+ + 1-(9Z,12Z,15Z-octadecatrienoyl)-2-(3E-hexadecenoyl)-sn-glycero-3-phospho-(1'-sn-glycerol)
  1,2-(9Z,12Z-octadecadienoyl)-3-O-beta-D-galactosyl-sn-glycerol <=> 2 H+ + 1-18:3-2-18:2-monogalactosyldiacylglycerol
  1-18:3-2-18:2-monogalactosyldiacylglycerol <=> 2 H+ + 1,2-(9Z,12Z,15Z-octadecatrienoyl)-3-O-beta-D-galactosyl-sn-glycerol
  1-(9Z-octadecenoyl)-2-(7Z,10Z-hexadecadienoyl)-3-O-beta-D-galactosyl-sn-glycerol <=> 2 H+ + 1-(9Z-octadecenoyl)-2-(7Z,10Z,13Z-hexadecatrienoyl)-3-O-beta-D-galactosyl-sn-glycerol
  1-18:3-2-18:2-digalactosyldiacylglycerol <=> 2 H+ + 1,2-(9Z,12Z,15Z-octadecatrienoyl)-3-O-[alpha-D-galactosyl-(1->6)-O-beta-D-galactosyl]-sn-glycerol
  1-(9Z,12Z-octadecadienoyl)-2-(7Z,10Z,13Z-hexadecatrienoyl)-3-O-beta-D-galactosyl-sn-glycerol <=> 2 H+ + 1-(9Z,12Z,15Z-octadecatrienoyl)-2-(7Z,10Z,13Z-hexadecatrienoyl)-3-O-beta-D-galactosyl-sn-glycerol

Class: Lipids

MetaCyc pathways covered: phospholipid desaturation